Arginine biosynthesis - Prochlorococcus sp. MIT 0604
KEGG pathway prc00220
Organism: Prochlorococcus sp. MIT 0604 (Prokaryotes > Bacteria > Cyanobacteriota > Prochlorococcus)
Projected from a reference pathway through KEGG orthologs, so not all of it need apply to this organism.
Class: Metabolism > Amino acid metabolism

## Ornithine biosynthesis, glutamate => ornithine (module M00028, complete in this genome)
1. L-Glutamate => N-Acetyl-L-glutamate. Acetyl-CoA + L-Glutamate <=> CoA + N-Acetyl-L-glutamate (R00259, EC 2.3.1.1). Catalysed by glutamate N-acetyltransferase / amino-acid N-acetyltransferase: EW14_0064.
2. N-Acetyl-L-glutamate => N-Acetyl-L-glutamate 5-phosphate. ATP + N-Acetyl-L-glutamate <=> ADP + N-Acetyl-L-glutamate 5-phosphate (R02649, EC 2.7.2.8). Catalysed by acetylglutamate kinase: EW14_0544.
3. N-Acetyl-L-glutamate 5-phosphate => N-Acetyl-L-glutamate 5-semialdehyde. N-Acetyl-L-glutamate 5-semialdehyde + Orthophosphate + NADP+ <=> N-Acetyl-L-glutamate 5-phosphate + NADPH + H+ (R03443, EC 1.2.1.38). Catalysed by N-acetyl-gamma-glutamyl-phosphate reductase: EW14_1000.
4. N-Acetyl-L-glutamate 5-semialdehyde => N-Acetylornithine. N-Acetylornithine + 2-Oxoglutarate <=> N-Acetyl-L-glutamate 5-semialdehyde + L-Glutamate (R02283, EC 2.6.1.11). Catalysed by acetylornithine/N-succinyldiaminopimelate aminotransferase: EW14_1603.
5. N-Acetylornithine <=> L-Ornithine. N-Acetylornithine + L-Glutamate <=> L-Ornithine + N-Acetyl-L-glutamate (R02282, EC 2.3.1.35). Catalysed by glutamate N-acetyltransferase / amino-acid N-acetyltransferase: EW14_0064.

## Arginine biosynthesis, ornithine => arginine (module M00844, complete in this genome)
1. Carbamoyl phosphate + L-Ornithine => L-Citrulline. Carbamoyl phosphate + L-Ornithine <=> Orthophosphate + L-Citrulline (R01398, EC 2.1.3.3). Catalysed by ornithine carbamoyltransferase: EW14_1562.
2. L-Citrulline + L-Aspartate => N-(L-Arginino)succinate. ATP + L-Citrulline + L-Aspartate <=> AMP + Diphosphate + N-(L-Arginino)succinate (R01954, EC 6.3.4.5). Catalysed by argininosuccinate synthase: EW14_2077.
3. N-(L-Arginino)succinate => L-Arginine + Fumarate. N-(L-Arginino)succinate <=> Fumarate + L-Arginine (R01086, EC 4.3.2.1). Catalysed by argininosuccinate lyase: EW14_0012.

## Ornithine-ammonia cycle (module M00978, partly present)
1. Ammonia => L-Glutamine. ATP + L-Glutamate + Ammonia <=> ADP + Orthophosphate + L-Glutamine (R00253, EC 6.3.1.2). Catalysed by glutamine synthetase: EW14_0971.
2. L-Glutamine => Carbamoyl phosphate. 2 ATP + L-Glutamine + HCO3- + H2O <=> 2 ADP + Orthophosphate + L-Glutamate + Carbamoyl phosphate (R00575, EC 6.3.5.5). Catalysed by carbamoyl-phosphate synthase large subunit: EW14_1078; carbamoyl-phosphate synthase small subunit: EW14_0939.
3. Carbamoyl phosphate => L-Citrulline. Reaction R01398 (EW14_1562), as in step 1 of module M00844.
4. L-Citrulline => N-(L-Arginino)succinate. Reaction R01954 (EW14_2077), as in step 2 of module M00844.
5. N-(L-Arginino)succinate => L-Arginine. Reaction R01086 (EW14_0012), as in step 3 of module M00844.
6. L-Arginine => CO2 + Ammonia. Reaction R13308. No gene is listed for this step.

## Further reactions
* L-Glutamine => Ammonia. L-Glutamine + H2O <=> L-Glutamate + Ammonia (R00256, EC 3.5.1.2, 6.3.5.5). Catalysed by carbamoyl-phosphate synthase large subunit: EW14_1078; carbamoyl-phosphate synthase small subunit: EW14_0939; phosphoribosylformylglycinamidine synthase subunit PurQ / glutaminase: EW14_0871.
* Urea => Ammonia + HCO3-. Urea + 2 H2O <=> HCO3- + 2 Ammonia (R13420, EC 3.5.1.5). Catalysed by urease subunit alpha: EW14_0924; urease subunit beta: EW14_0923; urease subunit gamma: EW14_0922.
* 2-Oxoglutarate => L-Glutamate. L-Aspartate + 2-Oxoglutarate <=> Oxaloacetate + L-Glutamate (R00355, EC 2.6.1.1). Catalysed by aspartate aminotransferase: EW14_0748.

## Compounds on the reference map, across all species
CO2; Ammonia; L-Glutamate; 2-Oxoglutarate; L-Aspartate; L-Arginine; L-Glutamine; L-Ornithine; Urea; Fumarate; Carbamoyl phosphate; L-Citrulline; N-Acetylornithine; N-Acetyl-L-glutamate; Urea-1-carboxylate; N-Acetyl-L-glutamate 5-semialdehyde; N-(L-Arginino)succinate; N-Acetyl-L-glutamate 5-phosphate; N-Acetyl-L-citrulline; LysW-L-glutamate; LysW-L-glutamyl 5-phosphate; LysW-L-glutamate 5-semialdehyde; LysW-L-ornithine

## Modules complete in this genome
* Ornithine biosynthesis, glutamate => ornithine (M00028)
* Arginine biosynthesis, ornithine => arginine (M00844)

## Related pathways
* Citrate cycle (TCA cycle); Pyrimidine metabolism; Alanine, aspartate and glutamate metabolism; Arginine and proline metabolism; D-Amino acid metabolism; Nitrogen metabolism
